Pyrimidine biosynthesis in Sinirhodobacter HNIBRBA609

Genome GCF_027594485.1 (Alphaproteobacteria); 10 of 10 orthologous groups present.

- PyrB, Asparta (COG0540; Hte carbamoyltransferase, catalytic subunit): O5O51_RS01520 (WP_218629862.1, 321 aa)
- PyrC, Dihydroorotase (COG0418; EC 3.5.2.3): O5O51_RS08765 (WP_218629750.1, 346 aa)
  (S)-dihydroorotate + H2O = N-carbamoyl-L-aspartate + H(+)
- AllB, Dihydroorotase (COG0044; EC 3.5.2.3): O5O51_RS01510 (WP_301654450.1, 425 aa), O5O51_RS03975 (WP_301654680.1, 483 aa)
  (S)-dihydroorotate + H2O = N-carbamoyl-L-aspartate + H(+)
- PyrD, Dihydroorotate dehydrogenase (COG0167; EC 1.3.5.2): O5O51_RS03855 (WP_301654667.1, 352 aa), O5O51_RS03950 (WP_218631011.1, 432 aa)
  (S)-dihydroorotate + a quinone = orotate + a quinol
- PyrE, Orotate phosphoribosyltransferase (COG0461; EC 2.4.2.10): O5O51_RS08770 (WP_260014690.1, 226 aa)
  orotidine 5'-phosphate + diphosphate = orotate + 5-phospho-alpha-D-ribose 1-diphosphate
- PyrF, Orotidine-5'-phosphate decarboxylase (COG0284; EC 4.1.1.23): O5O51_RS14495 (WP_301654148.1, 236 aa)
  orotidine 5'-phosphate + H(+) = UMP + CO2
- Adk, Adenylate kinase (COG0563; EC 2.7.4.3): O5O51_RS02875 (WP_301654566.1, 218 aa), O5O51_RS03815 (WP_218630984.1, 230 aa), O5O51_RS09010 (WP_263847597.1, 179 aa)
  AMP + ATP = 2 ADP
- PyrH, Uridylate kinase (COG0528; EC 2.7.4.22): O5O51_RS08450 (WP_218629807.1, 243 aa)
  UMP + ATP = UDP + ADP
- Ndk, Nucleoside diphosphate kinase (COG0105; EC 2.7.4.6): O5O51_RS07035 (WP_218629153.1, 140 aa)
  (1) a ribonucleoside 5'-diphosphate + ATP = a ribonucleoside 5'-triphosphate + ADP. (2) a 2'-deoxyribonucleoside 5'-diphosphate + ATP = a 2'-deoxyribonucleoside 5'-triphosphate + ADP
- PyrG, CTP synthase (UTP-ammonia lyase) (COG0504; EC 6.3.4.2): O5O51_RS04295 (WP_260014092.1, 547 aa)
  UTP + L-glutamine + ATP + H2O = CTP + L-glutamate + ADP + phosphate + 2 H(+)
